A6JI68
Organism: Rattus norvegicus (translated from human by orthology)
Evidence: text mining, prediction, high-throughput screens or automatic expansion of pathway diagrams; not curated as such by hand
Identifier: A6JI68

Text-mined or predicted regulation:
1. Transcription factors without a cited paper, each regulates transcription of A6JI68: A0A8I5ZMQ8, Egr1, Mitf, Tp53 [PAZAR, DoRothEA confidence D]